TCA cycle in Paludibacterium paludis BCRC 80514

Genome GCF_018802605.1 (Betaproteobacteria); 14 of 16 orthologous groups present.

- GltA, Citrate synthase (COG0372; EC 2.3.3.16): JNO50_RS06555 (WP_189531077.1, 382 aa), JNO50_RS07320 (WP_189535570.1, 395 aa), JNO50_RS15235 (WP_189530165.1, 429 aa)
- AcnA, Aconitase A (COG1048; EC 4.2.1.3): JNO50_RS07220 (WP_189535537.1, 901 aa)
- AcnB, Aconitase B (COG1049; EC 4.2.1.3): JNO50_RS06480 (WP_189531107.1, 861 aa)
- Icd, Isocitrate dehydrogenase (COG0538; EC 1.1.1.42): JNO50_RS03875 (WP_189536156.1, 415 aa)
- LeuB, Isocitrate dehydrogenase (COG0473; EC 1.1.1.42): JNO50_RS06260 (WP_189531196.1, 357 aa)
- SucA, 2-oxoglutarate dehydrogenase complex, dehydrogenase (E1) component (COG0567; EC 1.2.4.2): JNO50_RS15230 (WP_189530167.1, 942 aa)
- SucD, Succinyl-CoA synthetase, alpha subunit (COG0074; EC 6.2.1.5): JNO50_RS15210 (WP_189530175.1, 295 aa)
- SucC, Succinyl-CoA synthetase, beta subunit (COG0045; EC 6.2.1.5): JNO50_RS15215 (WP_189530173.1, 388 aa)
- SdhA, Succinate dehydrogenase, flavoprotein subunit (COG1053; EC 1.3.5.1): JNO50_RS15250 (WP_189530159.1, 588 aa)
- SdhB/FrdB, Succinate dehydrogenase, Fe-S protein subunit (COG0479; EC 1.3.5.1): JNO50_RS15245 (WP_215796399.1, 234 aa)
- TtdA, Fumarate hydratase class I, N-terminal domain (COG1951; EC 4.2.1.2): JNO50_RS04610 (WP_189535161.1, 508 aa)
- FumA, Fumarate hydratase class I, C-terminal domain (COG1838; EC 4.2.1.2): JNO50_RS04610 (WP_189535161.1, 508 aa)
- FumC, Fumarase hydratase, class II (COG0114; EC 4.2.1.2): JNO50_RS07215 (WP_189535535.1, 461 aa)
- Mdh, Malate dehydrogenase (COG0039; EC 1.1.1.37): JNO50_RS15270 (WP_189530151.1, 326 aa)
Not found in this genome: IcdM (COG2838), AllD (COG2055)
